Organism: Arabidopsis thaliana
Source: MapMan bin assignment (MapMan store resource 532)

Genes assigned to this bin (1):
- DIS1 (Actin-like ATPase superfamily protein)

MapMan bin: Cytoskeleton organisation > microfilament network > actin polymerisation > Arp2/3 actin polymerization initiation complex > component Arp3
Identifier: 20.2.2.1.2
Parent bin: Cytoskeleton organisation > microfilament network > actin polymerisation > Arp2/3 actin polymerization initiation complex
